Chromatin organisation > post-translational histone modification > histone arginine methylation > TDRD3-TOP3B methyl-arginine reader complex > reader component TDRD3
Gossypium hirsutum, MapMan bin assignment (PLAZA 5.0)

Identifier: 12.3.4.3.1
Parent bin: Chromatin organisation > post-translational histone modification > histone arginine methylation > TDRD3-TOP3B methyl-arginine reader complex

Genes assigned to this bin (2):
- Gohir.A06G059800
- Gohir.D06G058000
